A0A8I6G1P7
Organism: Rattus norvegicus (translated from human by orthology)
Evidence: text mining, prediction, high-throughput screens or automatic expansion of pathway diagrams; not curated as such by hand
Identifier: A0A8I6G1P7

Text-mined or predicted regulation:
Transcription factors without a cited paper, each regulates transcription of A0A8I6G1P7: A0A8I5ZMQ8, Foxa1 [PAZAR, DoRothEA confidence D]